Organism: Oryza sativa ssp. indica
Source: MapMan bin assignment (PLAZA 5.0)

MUS81-dependent (2):
OsR498G0102690900.01 OsR498G0409380900.01

MUS81-independent (3):
OsR498G0202836100.01, OsR498G0611698000.01, OsR498G0713539800.01

Holliday junction resolvase (1):
OsR498G0917816500.01

Holliday junction resolvase (1):
OsR498G0815025800.01

MapMan bin: Cell cycle organisation > mitosis and meiosis > meiotic recombination > meiotic crossover > class II interference-insensitive crossover pathway
Identifier: 13.3.5.5.2
Parent bin: Cell cycle organisation > mitosis and meiosis > meiotic recombination > meiotic crossover
Child terms with annotated genes: Cell cycle organisation > mitosis and meiosis > meiotic recombination > meiotic crossover > class II interference-insensitive crossover pathway > MUS81-dependent pathway (2); Cell cycle organisation > mitosis and meiosis > meiotic recombination > meiotic crossover > class II interference-insensitive crossover pathway > MUS81-independent pathway (3); Cell cycle organisation > mitosis and meiosis > meiotic recombination > meiotic crossover > class II interference-insensitive crossover pathway > Holliday junction resolvase (GEN1) (1); Cell cycle organisation > mitosis and meiosis > meiotic recombination > meiotic crossover > class II interference-insensitive crossover pathway > Holliday junction resolvase (SEND1) (1)
